Galactose metabolism in Kosakonia quasisacchari

Class: Carbohydrate metabolism. Proteins placed by automatic annotation (unreviewed entries).

Member: galactokinase (EC 2.7.1.6). Genes: galK (E0L21_01755, A0A4R0HZ75)
  alpha-D-galactose + ATP = alpha-D-galactose 1-phosphate + ADP + H(+) [RHEA:13553]
Member: UDP-glucose--hexose-1-phosphate uridylyltransferase (EC 2.7.7.12). Genes: galT (E0L21_01760, A0A4R0HVF7)
  alpha-D-galactose 1-phosphate + UDP-alpha-D-glucose = alpha-D-glucose 1-phosphate + UDP-alpha-D-galactose [RHEA:13989]
Member: UDP-glucose 4-epimerase (EC 5.1.3.2). Genes: galE (E0L21_01765, A0A4R0HWT5)
  UDP-alpha-D-glucose = UDP-alpha-D-galactose [RHEA:22168]
